Urate degradation in Nocardia yunnanensis

Class: Purine metabolism. Proteins placed by automatic annotation (unreviewed entries).

Sub-pathway: (S)-allantoin from urate
Step 1 of 3: factor independent urate hydroxylase (EC 1.7.3.3). Genes: pucL (D7D52_09265, A0A386ZBM7), pucL (D7D52_32570, A0A386ZK00)
  urate + O2 + H2O = 5-hydroxyisourate + H2O2 [RHEA:21368]
